# Other glycan degradation - Lysobacter arenosi
KEGG pathway lare00511
Organism: Lysobacter arenosi (Prokaryotes > Bacteria > other Gammaproteobacteria > Lysobacter)
Projected from a reference pathway through KEGG orthologs, so not all of it need apply to this organism.
Only part of this genome's gene assignments is listed here.
Class: Metabolism > Glycan biosynthesis and metabolism

Genes:
* HIV01_011035: DUF4982 domain-containing protein [K01190; EC 3.2.1.23]
* HIV01_017195: N(4)-(beta-N-acetylglucosaminyl)-L-asparaginase [K01444; EC 3.5.1.26]
* HIV01_014295: family 20 glycosylhydrolase [K12373; EC 3.2.1.52]
